One subsystem of KBase model GCF_000204415.1, a genome-scale metabolic model of Methanothrix soehngenii GP6: 9 reactions and 6 genes.
The model file names no subsystems; reactions are grouped by the subsystem or pathway that their identifiers have in BiGG, VMH, KEGG or MetaCyc, so a group may be only a fragment of its pathway.

1. S-methyl-5'-thioadenosine:phosphate S-methyl-5-thio-alpha-D-ribosyl-transferase, EC 2.4.2.28
   Phosphate + 5-Methylthioadenosine <-> Adenine + methylthioribose-1-phosphate  (cytosol)
   Genes: MCON_RS14590
   KEGG R01402

2. 5-Methylthio-5-deoxy-D-ribose-1-phosphate ketol-isomerase, EC 5.3.1.23
   methylthioribose-1-phosphate <-> methylthioribulose-1-phosphate  (cytosol)
   Genes: MCON_RS14595
   KEGG R04420

3. S-Adenosyl-L-homocysteine hydrolase, EC 3.3.1.1
   H2O + S-Adenosyl-homocysteine <-> Homocysteine + Adenosine  (cytosol)
   Genes: ahcY [MCON_RS12410]
   KEGG R00192

4. 5-Methyltetrahydropteroyltri-L-glutamate:L-homocysteine S-methyltransferase, EC 2.1.1.14
   Homocysteine + 5-Methyltetrahydropteroyltri-L-glutamate <-> L-Methionine + Tetrahydropteroyltri-L-glutamate  (cytosol)
   Genes: MCON_RS00705
   KEGG R04405

5. ATP:L-methionine S-adenosyltransferase, EC 2.5.1.6
   H2O + ATP + L-Methionine -> Phosphate + PPi + S-Adenosyl-L-methionine + H+  (cytosol)
   Genes: MCON_RS12000
   KEGG R00177

6. L-methionine:oxidized-thioredoxin S-oxidoreductase, EC 1.8.4.13, 1.8.4.14
   H2O + L-Methionine + trdox <-> L-Methionine S-oxide + trdrd  (cytosol)
   Genes: MCON_RS02260
   KEGG R02025

7. L-Cysteine hydrogen-sulfide-lyase (deaminating; pyruvate-forming), EC 4.1.99.1, 4.4.1.1, 4.4.1.28
   NH3 + Pyruvate + H+ + H2S -> H2O + L-Cysteine  (cytosol)
   KEGG R00782

8. Acetyl-CoA:L-homoserine O-acetyltransferase, EC 2.3.1.31
   Acetyl-CoA + L-Homoserine -> CoA + O-Acetyl-L-homoserine  (cytosol)
   KEGG R01776

9. O-acetyl-L-homoserine:hydrogen sulfide S-(3-amino-3-carboxypropyl)transferase, EC 2.5.1.49, 4.2.99.10
   H2S + O-Acetyl-L-homoserine -> Acetate + Homocysteine  (cytosol)
   KEGG R01287

Genes: MCON_RS14595, MCON_RS14590, MCON_RS00705, MCON_RS12000, MCON_RS02260, ahcY

Subsystem: Cysteine and methionine metabolism